Reactions with no subsystem in Ehrlichia japonica (part 2 of 2)
Subsystem of KBase model GCF_000632845.1, a genome-scale metabolic model of Ehrlichia japonica. It holds 184 reactions and 126 genes.

84. 13-methyl-trans-tetra-dec-2-enoyl-ACP:NAD+ oxidoreductase (A-specific) (rxn05443_c0), EC 1.3.1.0
   NADH + H+ + 13-methyl-trans-tetra-dec-2-enoyl-ACP -> NAD + 13-methyl-tetra-decanoyl-ACP  (cytosol)
   Genes: EHF_RS03210

85. 13-methyl-tetra-decanoyl-ACP:malonyl-[acyl-carrier-protein] C-acyltransferase (decarboxylating) (rxn05404_c0), EC 2.3.1.0
   Malonyl-acyl-carrierprotein- + 13-methyl-tetra-decanoyl-ACP -> CO2 + ACP + 15-methyl-3-oxo-hexa-decanoyl-ACP  (cytosol)
   Genes: EHF_RS01740 and EHF_RS03470

86. 15-methyl-3-oxo-hexa-decanoyl-ACP:NADP+ oxidoreductase (rxn05405_c0), EC 1.1.1.0
   NADPH + H+ + 15-methyl-3-oxo-hexa-decanoyl-ACP <-> NADP + 15-methyl-3-hydroxy-hexa-decanoyl-ACP  (cytosol)
   Genes: EHF_RS02695

87. 15-methyl-3-hydroxy-hexa-decanoyl-ACP hydro-lyase (rxn05406_c0), EC 4.2.1.0
   15-methyl-3-hydroxy-hexa-decanoyl-ACP -> H2O + 15-methyl-trans-hexa-dec-2-enoyl-ACP  (cytosol)

88. 15-methyl-trans-hexa-dec-2-enoyl-ACP:NAD+ oxidoreductase (A-specific) (rxn05444_c0), EC 1.3.1.0
   NADH + H+ + 15-methyl-trans-hexa-dec-2-enoyl-ACP -> NAD + 15-methyl-hexa-decanoyl-ACP  (cytosol)
   Genes: EHF_RS03210

89. 4-methyl-3-oxo-pentanoyl-ACP:NADP+ oxidoreductase (rxn05410_c0), EC 1.1.1.0
   NADPH + H+ + 4-methyl-3-oxo-pentanoyl-ACP <-> NADP + 4-methyl-3-hydroxy-pentanoyl-ACP  (cytosol)
   Genes: EHF_RS02695

90. 4-methyl-3-oxo-hexanoyl-ACP:NADP+ oxidoreductase (rxn05360_c0), EC 1.1.1.0
   NADPH + H+ + 4-methyl-3-oxo-hexanoyl-ACP <-> NADP + 4-methyl-3-hydroxy-hexanoyl-ACP  (cytosol)
   Genes: EHF_RS02695

91. 4-methyl-3-hydroxy-hexanoyl-ACP hydro-lyase (rxn05361_c0), EC 4.2.1.0
   4-methyl-3-hydroxy-hexanoyl-ACP -> H2O + 4-methyl-trans-hex-2-enoyl-ACP  (cytosol)

92. 4-methyl-trans-hex-2-enoyl-ACP:NAD+ oxidoreductase (A-specific) (rxn05433_c0), EC 1.3.1.0
   NADH + H+ + 4-methyl-trans-hex-2-enoyl-ACP -> NAD + 4-methyl-hexanoyl-ACP  (cytosol)
   Genes: EHF_RS03210

93. 4-methyl-hexanoyl-ACP:malonyl-[acyl-carrier-protein] C-acyltransferase (decarboxylating) (rxn05363_c0), EC 2.3.1.0
   Malonyl-acyl-carrierprotein- + 4-methyl-hexanoyl-ACP -> CO2 + ACP + 6-methyl-3-oxo-octanoyl-ACP  (cytosol)
   Genes: EHF_RS01740 and EHF_RS03470

94. 6-methyl-3-oxo-octanoyl-ACP:NADP+ oxidoreductase (rxn05364_c0), EC 1.1.1.0
   NADPH + H+ + 6-methyl-3-oxo-octanoyl-ACP <-> NADP + 6-methyl-3-hydroxy-octanoyl-ACP  (cytosol)
   Genes: EHF_RS02695

95. 6-methyl-3-hydroxy-octanoyl-ACP hydro-lyase (rxn05365_c0), EC 4.2.1.0
   6-methyl-3-hydroxy-octanoyl-ACP -> H2O + 6-methyl-trans-oct-2-enoyl-ACP  (cytosol)

96. 6-methyl-trans-oct-2-enoyl-ACP:NAD+ oxidoreductase (A-specific) (rxn05434_c0), EC 1.3.1.0
   NADH + H+ + 6-methyl-trans-oct-2-enoyl-ACP -> NAD + 6-methyl-octanoyl-ACP  (cytosol)
   Genes: EHF_RS03210

97. 6-methyl-octanoyl-ACP:malonyl-[acyl-carrier-protein] C-acyltransferase (decarboxylating) (rxn05367_c0), EC 2.3.1.0
   Malonyl-acyl-carrierprotein- + 6-methyl-octanoyl-ACP -> CO2 + ACP + 8-methyl-3-oxo-decanoyl-ACP  (cytosol)
   Genes: EHF_RS01740 and EHF_RS03470

98. 8-methyl-3-oxo-decanoyl-ACP:NADP+ oxidoreductase (rxn05368_c0), EC 1.1.1.0
   NADPH + H+ + 8-methyl-3-oxo-decanoyl-ACP <-> NADP + 8-methyl-3-hydroxy-decanoyl-ACP  (cytosol)
   Genes: EHF_RS02695

99. 8-methyl-3-hydroxy-decanoyl-ACP hydro-lyase (rxn05369_c0), EC 4.2.1.0
   8-methyl-3-hydroxy-decanoyl-ACP -> H2O + 8-methyl-trans-dec-2-enoyl-ACP  (cytosol)

100. 8-methyl-trans-dec-2-enoyl-ACP:NAD+ oxidoreductase (A-specific) (rxn05435_c0), EC 1.3.1.0
   NADH + H+ + 8-methyl-trans-dec-2-enoyl-ACP -> NAD + 8-methyl-decanoyl-ACP  (cytosol)
   Genes: EHF_RS03210

101. 8-methyl-decanoyl-ACP:malonyl-[acyl-carrier-protein] C-acyltransferase (decarboxylating) (rxn05371_c0), EC 2.3.1.0
   Malonyl-acyl-carrierprotein- + 8-methyl-decanoyl-ACP -> CO2 + ACP + 10-methyl-3-oxo-dodecanoyl-ACP  (cytosol)
   Genes: EHF_RS01740 and EHF_RS03470

102. 10-methyl-3-oxo-dodecanoyl-ACP:NADP+ oxidoreductase (rxn05372_c0), EC 1.1.1.0
   NADPH + H+ + 10-methyl-3-oxo-dodecanoyl-ACP <-> NADP + 10-methyl-3-hydroxy-dodecanoyl-ACP  (cytosol)
   Genes: EHF_RS02695

103. 10-methyl-3-hydroxy-dodecanoyl-ACP hydro-lyase (rxn05373_c0), EC 4.2.1.0
   10-methyl-3-hydroxy-dodecanoyl-ACP -> H2O + 10-methyl-trans-dodec-2-enoyl-ACP  (cytosol)

104. 10-methyl-trans-dodec-2-enoyl-ACP:NAD+ oxidoreductase (A-specific) (rxn05436_c0), EC 1.3.1.0
   NADH + H+ + 10-methyl-trans-dodec-2-enoyl-ACP -> NAD + 10-methyl-dodecanoyl-ACP  (cytosol)
   Genes: EHF_RS03210

105. 10-methyl-dodecanoyl-ACP:malonyl-[acyl-carrier-protein] C-acyltransferase (decarboxylating) (rxn05375_c0), EC 2.3.1.0
   Malonyl-acyl-carrierprotein- + 10-methyl-dodecanoyl-ACP -> CO2 + ACP + 12-methyl-3-oxo-tetra-decanoyl-ACP  (cytosol)
   Genes: EHF_RS01740 and EHF_RS03470

106. 12-methyl-3-oxo-tetra-decanoyl-ACP:NADP+ oxidoreductase (rxn05376_c0), EC 1.1.1.0
   NADPH + H+ + 12-methyl-3-oxo-tetra-decanoyl-ACP <-> NADP + 12-methyl-3-hydroxy-tetra-decanoyl-ACP  (cytosol)
   Genes: EHF_RS02695

107. 12-methyl-3-hydroxy-tetra-decanoyl-ACP hydro-lyase (rxn05377_c0), EC 4.2.1.0
   12-methyl-3-hydroxy-tetra-decanoyl-ACP -> H2O + 12-methyl-trans-tetra-dec-2-enoyl-ACP  (cytosol)

108. 12-methyl-trans-tetra-dec-2-enoyl-ACP:NAD+ oxidoreductase (A-specific) (rxn05437_c0), EC 1.3.1.0
   NADH + H+ + 12-methyl-trans-tetra-dec-2-enoyl-ACP -> NAD + 12-methyl-tetra-decanoyl-ACP  (cytosol)
   Genes: EHF_RS03210

109. 12-methyl-tetra-decanoyl-ACP:malonyl-[acyl-carrier-protein] C-acyltransferase (decarboxylating) (rxn05379_c0), EC 2.3.1.0
   Malonyl-acyl-carrierprotein- + 12-methyl-tetra-decanoyl-ACP -> CO2 + ACP + 14-methyl-3-oxo-hexa-decanoyl-ACP  (cytosol)
   Genes: EHF_RS01740 and EHF_RS03470

110. 14-methyl-3-oxo-hexa-decanoyl-ACP:NADP+ oxidoreductase (rxn05380_c0), EC 1.1.1.0
   NADPH + H+ + 14-methyl-3-oxo-hexa-decanoyl-ACP <-> NADP + 14-methyl-3-hydroxy-hexa-decanoyl-ACP  (cytosol)
   Genes: EHF_RS02695

111. 14-methyl-3-hydroxy-hexa-decanoyl-ACP hydro-lyase (rxn05381_c0), EC 4.2.1.0
   14-methyl-3-hydroxy-hexa-decanoyl-ACP -> H2O + 14-methyl-trans-hexa-dec-2-enoyl-ACP  (cytosol)

112. 14-methyl-trans-hexa-dec-2-enoyl-ACP:NAD+ oxidoreductase (A-specific) (rxn05438_c0), EC 1.3.1.0
   NADH + H+ + 14-methyl-trans-hexa-dec-2-enoyl-ACP -> NAD + 14-methyl-hexa-decanoyl-ACP  (cytosol)
   Genes: EHF_RS03210

113. DNA replication (rxn13783_c0)
   -> DNA replication  (cytosol)
   Genes: EHF_RS00080 and EHF_RS02470 and EHF_RS04205 and EHF_RS01105 and EHF_RS03385 and EHF_RS03205 and EHF_RS00705 and EHF_RS01895 and EHF_RS03390 and EHF_RS03230 and EHF_RS03635 and EHF_RS03000 and EHF_RS02955 and EHF_RS03180

114. aminopeptidase (rxn12637_c0), EC 3.4.13.18
   H2O + gly-asp-L <-> Glycine + L-Aspartate  (cytosol)
   Genes: EHF_RS00515 or EHF_RS01400

115. Gly-Phe aminopeptidase (rxn12846_c0), EC 3.4.11.2
   H2O + Gly-Phe <-> Glycine + L-Phenylalanine  (cytosol)
   Genes: EHF_RS00515 or EHF_RS01400

116. aminopeptidase (rxn12641_c0), EC 3.4.13.18
   H2O + L-alanylglycine <-> Glycine + L-Alanine  (cytosol)
   Genes: EHF_RS00515 or EHF_RS01400

117. Gly-Try aminopeptidase (rxn12847_c0), EC 3.4.11.2
   H2O + Gly-Tyr <-> Glycine + L-Tyrosine  (cytosol)
   Genes: EHF_RS00515 or EHF_RS01400

118. aminopeptidase (rxn12646_c0), EC 3.4.13.18
   H2O + Gly-Gln <-> Glycine + L-Glutamine  (cytosol)
   Genes: EHF_RS00515 or EHF_RS01400

119. Gly-Cys aminopeptidase (rxn12844_c0), EC 3.4.11.2
   H2O + Gly-Cys <-> Glycine + L-Cysteine  (cytosol)
   Genes: EHF_RS00515 or EHF_RS01400

120. methionyl aminopeptidase (rxn12634_c0)
   H2O + gly-glu-L <-> L-Glutamate + Glycine  (cytosol)
   Genes: EHF_RS00515 or EHF_RS01400

121. 10-Formyltetrahydrofolate:L-glutamate ligase (ADP-forming) (rxn01210_c0), EC 6.3.2.12, 6.3.2.17
   ATP + L-Glutamate + 10-Formyltetrahydrofolate -> ADP + Phosphate + H+ + 10-Formyl-THF-L-glutamate  (cytosol)
   Genes: EHF_RS02810

122. methionyl aminopeptidase (rxn12640_c0)
   H2O + ala-L-glu-L <-> L-Glutamate + L-Alanine  (cytosol)
   Genes: EHF_RS00515 or EHF_RS01400

123. 4-Hydroxy-L-glutamate:2-oxoglutarate aminotransferase (rxn02339_c0), EC 2.6.1.23
   2-Oxoglutarate + 4-Hydroxy-L-glutamate <-> L-Glutamate + 4-Hydroxy-2-oxoglutarate  (cytosol)
   Genes: EHF_RS02900

124. methionyl aminopeptidase (rxn12644_c0)
   H2O + ala-L-Thr-L <-> L-Alanine + L-Threonine  (cytosol)
   Genes: EHF_RS00515 or EHF_RS01400

125. aminopeptidase (rxn12639_c0), EC 3.4.13.18
   H2O + Ala-Gln <-> L-Alanine + L-Glutamine  (cytosol)
   Genes: EHF_RS00515 or EHF_RS01400

126. aminopeptidase (rxn12633_c0), EC 3.4.13.18
   H2O + ala-L-asp-L <-> L-Alanine + L-Aspartate  (cytosol)
   Genes: EHF_RS00515 or EHF_RS01400

127. aminopeptidase (rxn12642_c0), EC 3.4.13.18
   H2O + Ala-His <-> L-Alanine + L-Histidine  (cytosol)
   Genes: EHF_RS00515 or EHF_RS01400

128. methionyl aminopeptidase (rxn12636_c0)
   H2O + H+ + met-L-ala-L <-> L-Alanine + L-Methionine  (cytosol)
   Genes: EHF_RS00515 or EHF_RS01400

129. aminopeptidase (rxn12635_c0), EC 3.4.13.18
   H2O + Gly-Met <-> Glycine + L-Methionine  (cytosol)
   Genes: EHF_RS00515 or EHF_RS01400

130. Gly-Leu aminopeptidase (rxn12845_c0), EC 3.4.11.2
   H2O + Gly-Leu <-> Glycine + L-Leucine  (cytosol)
   Genes: EHF_RS00515 or EHF_RS01400

131. methionyl aminopeptidase (rxn12645_c0)
   H2O + gly-asn-L <-> Glycine + L-Asparagine  (cytosol)
   Genes: EHF_RS00515 or EHF_RS01400

132. Threonine dehydrogenase (rxn13143_c0)
   NADH + Acetate + Glycine + 2 H+ -> H2O + NAD + L-Threonine  (cytosol)

133. para-aminobenzoate synthetase component II (rxn11258_c0)
   L-Glutamine + Chorismate -> Pyruvate + L-Glutamate + H+ + ABEE  (cytosol)

134. 2-Acetolactate pyruvate-lyase (carboxylating) (rxn02185_c0), EC 2.2.1.6
   Pyruvate + 2-Hydroxyethyl-ThPP -> TPP + ALCTT  (cytosol)

135. NAD kinase (dTTP) (rxn10060_c0), EC 2.7.1.23
   NAD + TTP <-> NADP + H+ + dTDP  (cytosol)
   Genes: EHF_RS00875

136. methionyl aminopeptidase (rxn12638_c0)
   H2O + gly-pro-L -> Glycine + L-Proline  (cytosol)
   Genes: EHF_RS00515 or EHF_RS01400

137. NCAIR synthetase and NCAIR mutase (rxn05229_c0)
   ATP + H2CO3 + AIR -> ADP + Phosphate + H+ + 5'-Phosphoribosyl-4-carboxy-5-aminoimidazole  (cytosol)
   Genes: EHF_RS00630 and EHF_RS04060

138. 14-methyl-trans-pentadec-2-enoyl-ACP:NAD+ oxidoreductase (A-specific) (rxn05450_c0), EC 1.3.1.0
   NADH + H+ + 14-methyl-trans-pentadec-2-enoyl-ACP -> NAD + 14-methyl-pentadecanoyl-ACP  (cytosol)
   Genes: EHF_RS03210

139. 4-amino-5-hydroxymethyl-2-methylpyrimidine synthetase (rxn09997_c0)
   H2O + AIR <-> 0.5 O2 + Phosphate + H+ + Glycolaldehyde + Toxopyrimidine  (cytosol)
   Genes: EHF_RS03165

140. Acetyl-CoA:carbon-dioxide ligase (ADP-forming) (rxn06673_c0), EC 6.4.1.2
   Acetyl-CoA + Carboxybiotin-carboxyl-carrier protein -> Malonyl-CoA + Holo-[carboxylase]  (cytosol)
   Genes: EHF_RS02405

141. 10-methyl-trans-undec-2-enoyl-ACP:NAD+ oxidoreductase (A-specific) (rxn05448_c0), EC 1.3.1.0
   NADH + H+ + 10-methyl-trans-undec-2-enoyl-ACP -> NAD + 10-methyl-undecanoyl-ACP  (cytosol)
   Genes: EHF_RS03210

142. 10-methyl-undecanoyl-ACP:malonyl-[acyl-carrier-protein] C-acyltransferase (decarboxylating) (rxn05425_c0), EC 2.3.1.0
   Malonyl-acyl-carrierprotein- + 10-methyl-undecanoyl-ACP -> CO2 + ACP + 12-methyl-3-oxo-tridecanoyl-ACP  (cytosol)
   Genes: EHF_RS01740 and EHF_RS03470

143. 12-methyl-3-oxo-tridecanoyl-ACP:NADP+ oxidoreductase (rxn05426_c0), EC 1.1.1.0
   NADPH + H+ + 12-methyl-3-oxo-tridecanoyl-ACP <-> NADP + 12-methyl-3-hydroxy-tridecanoyl-ACP  (cytosol)
   Genes: EHF_RS02695

144. 6-methyl-trans-hept-2-enoyl-ACP:NAD+ oxidoreductase (A-specific) (rxn05446_c0), EC 1.3.1.0
   NADH + H+ + 6-methyl-trans-hept-2-enoyl-ACP -> NAD + 6-methyl-heptanoyl-ACP  (cytosol)
   Genes: EHF_RS03210

145. 6-methyl-heptanoyl-ACP:malonyl-[acyl-carrier-protein] C-acyltransferase (decarboxylating) (rxn05417_c0), EC 2.3.1.0
   Malonyl-acyl-carrierprotein- + 6-methyl-heptanoyl-ACP -> CO2 + ACP + 8-methyl-3-oxo-nonanoyl-ACP  (cytosol)
   Genes: EHF_RS01740 and EHF_RS03470

146. 8-methyl-3-oxo-nonanoyl-ACP:NADP+ oxidoreductase (rxn05418_c0), EC 1.1.1.0
   NADPH + H+ + 8-methyl-3-oxo-nonanoyl-ACP <-> NADP + 8-methyl-3-hydroxy-nonanoyl-ACP  (cytosol)
   Genes: EHF_RS02695

147. guanylate kinase (GMP:dATP) (rxn09562_c0)
   H+ + dATP + GMP <-> GDP + dADP  (cytosol)
   Genes: EHF_RS01205

148. RNA transcription (rxn13784_c0)
   -> RNA transcription  (cytosol)
   Genes: EHF_RS03720 and EHF_RS02275 and EHF_RS00560 and EHF_RS03725 and EHF_RS01675 and EHF_RS00330 and EHF_RS02995 and EHF_RS01700 and EHF_RS00140

149. Ferrocytochrome-c:oxygen oxidoreductase (rxn00058_c0), EC 1.7.2.1, 1.9.3.1
   O2 + 4 H+ + 4 Cytochrome c2+ <-> 2 H2O + 4 Cytochrome c3+  (cytosol)
   Genes: EHF_RS00735 or EHF_RS00730 or EHF_RS00010

150. aminopeptidase (rxn12643_c0), EC 3.4.13.18
   H2O + Ala-Leu -> L-Alanine + L-Leucine  (cytosol)
   Genes: EHF_RS00515 or EHF_RS01400

151. 2-octaprenyl-6-methoxyphenol hydroxylase (rxn12224_c0)
   O2 + 2-Octaprenyl-6-methoxyphenol -> H2O + 2-Octaprenyl-6-methoxy-1,4-benzoquinone  (cytosol)
   Genes: EHF_RS00055

152. Protein biosynthesis (rxn13782_c0)
   -> Protein biosynthesis  (cytosol)
   Genes: EHF_RS00670 and EHF_RS03910 and EHF_RS01055 and EHF_RS03845 and EHF_RS01665 and EHF_RS04275 and EHF_RS01150 and EHF_RS04350 and EHF_RS00880 and EHF_RS02175 and EHF_RS03145 and EHF_RS01235 and EHF_RS02355 and EHF_RS03220 and EHF_RS01555 and EHF_RS01635 and EHF_RS00675 and EHF_RS03600 and EHF_RS01605 and EHF_RS01575 and EHF_RS01565 and EHF_RS01600 and EHF_RS01590 and EHF_RS01645 and EHF_RS03780 and EHF_RS01140 and EHF_RS03735 and EHF_RS02135 and EHF_RS03030 and EHF_RS03740 and EHF_RS01610 and EHF_RS02140 and EHF_RS00125 and EHF_RS01255 and EHF_RS01640 and EHF_RS00400 and EHF_RS01685 and EHF_RS03905 and EHF_RS00135 and EHF_RS01595 and EHF_RS00645 and EHF_RS02875 and EHF_RS00745 and EHF_RS01580 and EHF_RS01630 and EHF_RS01670 and EHF_RS01900 and EHF_RS03930 and EHF_RS03775 and EHF_RS02430 and EHF_RS03830 and EHF_RS01615 and EHF_RS01730 and EHF_RS04030 and EHF_RS01560 and EHF_RS01145 and EHF_RS04155 and EHF_RS01585 and EHF_RS01620 and EHF_RS00035 and EHF_RS02815 and EHF_RS00040 and EHF_RS01625 and EHF_RS03915 and EHF_RS02640 and EHF_RS02180 and EHF_RS01570 and EHF_RS01680 and EHF_RS03730 and EHF_RS01650 and EHF_RS02035 and EHF_RS03530

153. 3-Oxooctodecanoyl-ACP:malonyl-[acyl-carrier-protein] C-acyltransferase (decarboxylating) (rxn05460_c0), EC 2.3.1.0
   hexadecanoyl-acp + Malonyl-acyl-carrierprotein- -> CO2 + ACP + 3-Oxooctodecanoyl-ACP  (cytosol)
   Genes: EHF_RS01740 and EHF_RS03470

154. 3-Hydroxyoctodecanoyl-ACP:NADP+ oxidoreductase (rxn05461_c0), EC 1.1.1.0
   NADPH + H+ + 3-Oxooctodecanoyl-ACP <-> NADP + 3-Hydroxyoctodecanoyl-ACP  (cytosol)
   Genes: EHF_RS02695

155. rxn04132 (rxn04132_c0)
   H2O + 5-Hydroxyisourate -> CO2 + H+ + (R)-Allantoin  (cytosol)

156. 4-methyl-trans-pent-2-enoyl-ACP:NAD+ oxidoreductase (A-specific) (rxn05445_c0), EC 1.3.1.0
   NADH + H+ + 4-methyl-trans-pent-2-enoyl-ACP -> NAD + 4-methyl-pentanoyl-ACP  (cytosol)
   Genes: EHF_RS03210

157. 4-methyl-pentanoyl-ACP:malonyl-[acyl-carrier-protein] C-acyltransferase (decarboxylating) (rxn05413_c0), EC 2.3.1.0
   Malonyl-acyl-carrierprotein- + 4-methyl-pentanoyl-ACP -> CO2 + ACP + 6-methyl-3-oxo-heptanoyl-ACP  (cytosol)
   Genes: EHF_RS01740 and EHF_RS03470

158. 6-methyl-3-oxo-heptanoyl-ACP:NADP+ oxidoreductase (rxn05414_c0), EC 1.1.1.0
   NADPH + H+ + 6-methyl-3-oxo-heptanoyl-ACP <-> NADP + 6-methyl-3-hydroxy-heptanoyl-ACP  (cytosol)
   Genes: EHF_RS02695

159. 12-methyl-trans-tridec-2-enoyl-ACP:NAD+ oxidoreductase (A-specific) (rxn05449_c0), EC 1.3.1.0
   NADH + H+ + 12-methyl-trans-tridec-2-enoyl-ACP -> NAD + 12-methyl-tridecanoyl-ACP  (cytosol)
   Genes: EHF_RS03210

160. 12-methyl-tridecanoyl-ACP:malonyl-[acyl-carrier-protein] C-acyltransferase (decarboxylating) (rxn05429_c0), EC 2.3.1.0
   Malonyl-acyl-carrierprotein- + 12-methyl-tridecanoyl-ACP -> CO2 + ACP + 14-methyl-3-oxo-pentadecanoyl-ACP  (cytosol)
   Genes: EHF_RS01740 and EHF_RS03470

161. 14-methyl-3-oxo-pentadecanoyl-ACP:NADP+ oxidoreductase (rxn05430_c0), EC 1.1.1.0
   NADPH + H+ + 14-methyl-3-oxo-pentadecanoyl-ACP <-> NADP + 14-methyl-3-hydroxy-pentadecanoyl-ACP  (cytosol)
   Genes: EHF_RS02695

162. glycerol-3-phosphate: acyl-coa acyltransferase (16:0) (rxn10202_c0), EC 2.3.1.15
   H+ + Glycerol-3-phosphate + Palmitoyl-CoA -> CoA + 1-hexadecanoyl-sn-glycerol 3-phosphate  (cytosol)
   Genes: EHF_RS00020 and EHF_RS01735

163. palmitoyl-1-acylglycerol-3-phosphate O-acyltransferase (rxn10211_c0), EC 2.3.1.51
   Palmitoyl-CoA + 1-hexadecanoyl-sn-glycerol 3-phosphate -> CoA + 1,2-dihexadecanoyl-sn-glycerol 3-phosphate  (cytosol)
   Genes: EHF_RS04345

164. Dihydrolipoamide:NAD+ oxidoreductase (rxn01241_c0), EC 1.8.1.4
   NAD + Dihydrolipoamide <-> NADH + H+ + Lipoamide  (cytosol)
   Genes: EHF_RS02015

165. 8-methyl-trans-non-2-enoyl-ACP:NAD+ oxidoreductase (A-specific) (rxn05447_c0), EC 1.3.1.0
   NADH + H+ + 8-methyl-trans-non-2-enoyl-ACP -> NAD + 8-methyl-nonanoyl-ACP  (cytosol)
   Genes: EHF_RS03210

166. 8-methyl-nonanoyl-ACP:malonyl-[acyl-carrier-protein] C-acyltransferase (decarboxylating) (rxn05421_c0), EC 2.3.1.0
   Malonyl-acyl-carrierprotein- + 8-methyl-nonanoyl-ACP -> CO2 + ACP + 10-methyl-3-oxo-undecanoyl-ACP  (cytosol)
   Genes: EHF_RS01740 and EHF_RS03470

167. 10-methyl-3-oxo-undecanoyl-ACP:NADP+ oxidoreductase (rxn05422_c0), EC 1.1.1.0
   NADPH + H+ + 10-methyl-3-oxo-undecanoyl-ACP <-> NADP + 10-methyl-3-hydroxy-undecanoyl-ACP  (cytosol)
   Genes: EHF_RS02695

168. rxn04133 (rxn04133_c0)
   H2O + 5-Hydroxyisourate -> CO2 + H+ + Allantoin  (cytosol)

169. hydrogen peroxide reductase (thioredoxin) (rxn09296_c0), EC 1.11.1.-
   H2O2 + trdrd -> 2 H2O + trdox  (cytosol)
   Genes: EHF_RS00840

170. protein-dithiol:NADP+ oxidoreductase (rxn06526_c0), EC 1.8.1.8
   NADP + Protein dithiol <-> NADPH + H+ + Protein disulfide  (cytosol)
   Genes: EHF_RS00495

171. trans-Octodec-2-enoyl-ACP:NAD+ oxidoreductase (A-specific) (rxn05464_c0), EC 1.3.1.0
   NADH + H+ + trans-Octodec-2-enoyl-ACP -> NAD + Octodecanoyl-ACP  (cytosol)
   Genes: EHF_RS03210

172. 5-formyltetrahydrofolate cyclo-ligase (rxn13150_c0)
   2 H2O + ATP + 10-Formyltetrahydrofolate -> O2 + ADP + Phosphate + H+ + 5-Methyltetrahydrofolate  (cytosol)

173. (S)-2-methylbutanoyl-CoA:oxygen 2,3-oxidoreductase (rxn02268_c0), EC 1.3.99.2
   2 H2O + 2 Tiglyl-CoA -> O2 + 2 2-Methylbutyryl-CoA  (cytosol)

174. 4-hydroxy-benzyl-alcohol dehydrogenase (rxn12239_c0)
   NAD + 4-Hydroxy-benzylalcohol -> NADH + H+ + p-Hydroxybenzaldehyde  (cytosol)

175. rxn12060 (rxn12060_c0)
   2 S-Adenosyl-homocysteine + 2 H+ + Theophylline -> 2 S-Adenosyl-L-methionine + XAN  (cytosol)

176. Spermidine synthase (rxn13085_c0)
   S-Adenosyl-L-methionine + Putrescine -> CO2 + 5-Methylthioadenosine + Spermidine  (cytosol)

177. S-Adenosyl-L-methionine hydrolase (rxn00125_c0), EC 3.3.1.2
   H+ + 5-Methylthioadenosine + L-Homoserine -> H2O + S-Adenosyl-L-methionine  (cytosol)

178. D-glucose-6-phosphate aldose-ketose-isomerase (rxn00558_c0), EC 5.3.1.9
   D-glucose-6-phosphate -> D-fructose-6-phosphate  (cytosol)

179. Glucosamine-6-phosphate deaminase (rxn13141_c0)
   NH3 + D-fructose-6-phosphate -> H2O + D-Glucosamine1-phosphate  (cytosol)

180. menaquinone biosynthesis protein-related (rxn04675_c0), EC 2.5.1.64, 4.1.1.71, 4.1.3.-
   2-Oxoglutarate + H+ + Isochorismate -> CO2 + Pyruvate + SHCHC  (cytosol)

181. L-serine:NAD+ oxidoreductase (deaminating) (rxn00419_c0), EC 1.4.1.7
   NADH + NH3 + H+ + Hydroxypyruvate -> H2O + NAD + L-Serine  (cytosol)

182. stearoyl-cardiolipin synthase (rxn10336_c0)
   2 Phosphatidylglycerol dioctadecanoyl -> Glycerol + Stearoylcardiolipin (B. subtilis)  (cytosol)

183. rxn12008 (rxn12008_c0), EC 2.5.1.-
   Isopentenyldiphosphate + all-trans-Heptaprenyl diphosphate -> PPi + H+ + Farnesylfarnesylgeraniol  (cytosol)

184. Adenosine 3',5'-bisphosphate 3'-phosphohydrolase (rxn00137_c0), EC 3.1.3.7
   H2O + Adenosine 3-5-bisphosphate -> Phosphate + AMP  (cytosol)